Glutathione redox reactions II

Organism: Medicago truncatula
Source: Plant Reactome R-MTR-1119298

Inferred computationally, by protein orthology, from the curated rice pathway; names of forms and residue numbers follow that pathway's proteins.

Part of: Cofactor biosyntheses

Steps:

1. Glutathione-disulfide reductase
GSSG + NADPH + H+ → 2 GSH + NADP+
Compartment: cytosol
Catalysed by: Glutathione-disulfide reductase., glutathione-disulfide reductase (NADPH) activity (EC 1.8.1.7)
Where:
  GSSG = glutathione disulfide(2-)
  GSH = glutathionate(1-)
  Glutathione-disulfide reductase. = any of LOC25495943, LOC25484346
Follows, from another pathway: glutathione peroxidase (in Glutathione redox reactions I)
Leads on, in another pathway, to: glutathione peroxidase (in Glutathione redox reactions I)

Genes (2): LOC25484346, LOC25495943